MapMan bin: RNA biosynthesis (part 1 of 2)
Species: Magnolia biondii
Database: MapMan bin assignment (PLAZA 5.0)
Identifier: 15
Child terms with annotated genes: RNA biosynthesis > DNA-dependent RNA polymerase (Pol) complexes (34); RNA biosynthesis > RNA polymerase I-dependent transcription (6); RNA biosynthesis > RNA polymerase II-dependent transcription (149); RNA biosynthesis > RNA polymerase III-dependent transcription (15); RNA biosynthesis > transcriptional regulation (1413); RNA biosynthesis > organelle machinery (71)

RNA biosynthesis > DNA-dependent RNA polymerase (Pol) complexes (34):
- MBI04_g00300_MAGBIO
- MBI04_g39240_MAGBIO
- MBI04_g41600_MAGBIO
- MBI04_g44437_MAGBIO
- MBI04_g47172_MAGBIO
- MBI05_g00401_MAGBIO
- MBI05_g02651_MAGBIO
- MBI05_g03760_MAGBIO
- MBI05_g22037_MAGBIO
- MBI06_g01064_MAGBIO
- MBI06_g12321_MAGBIO
- MBI06_g17216_MAGBIO
- MBI06_g27491_MAGBIO
- MBI07_g30196_MAGBIO
- MBI09_g12242_MAGBIO
- MBI10_g21415_MAGBIO
- MBI10_g27999_MAGBIO
- MBI11_g09467_MAGBIO
- MBI11_g32500_MAGBIO
- MBI12_g02094_MAGBIO
- MBI12_g16727_MAGBIO
- MBI12_g40059_MAGBIO
- MBI13_g09079_MAGBIO
- MBI14_g22904_MAGBIO
- MBI16_g05843_MAGBIO
- MBI16_g09348_MAGBIO
- MBI16_g26393_MAGBIO
- MBI16_g42769_MAGBIO
- MBI17_g08176_MAGBIO
- MBI17_g29157_MAGBIO
- MBI18_g46709_MAGBIO
- MBI19_g01939_MAGBIO
- MBI19_g18423_MAGBIO
- MBI19_g41372_MAGBIO

RNA biosynthesis > RNA polymerase I-dependent transcription (6):
MBI04_g31205_MAGBIO, MBI05_g27786_MAGBIO, MBI11_g07033_MAGBIO, MBI16_g19891_MAGBIO, MBI16_g37743_MAGBIO, MBI19_g09828_MAGBIO

RNA biosynthesis > RNA polymerase II-dependent transcription (149):
MBI03_g07691_MAGBIO, MBI17_g25749_MAGBIO, MBI10_g07295_MAGBIO, MBI04_g08415_MAGBIO, MBI03_g45376_MAGBIO, MBI07_g31016_MAGBIO, MBI02_g35767_MAGBIO, MBI03_g03955_MAGBIO, MBI05_g19346_MAGBIO, MBI01_g35895_MAGBIO, MBI04_g38142_MAGBIO, MBI06_g30999_MAGBIO, MBI06_g01069_MAGBIO, MBI01_g32855_MAGBIO, MBI16_g27296_MAGBIO, MBI11_g01739_MAGBIO, MBI03_g05806_MAGBIO, MBI19_g03255_MAGBIO, MBI05_g22043_MAGBIO, MBI15_g18374_MAGBIO, MBI10_g23168_MAGBIO, MBI10_g02379_MAGBIO, MBI03_g33030_MAGBIO, MBI14_g34517_MAGBIO, MBI07_g30191_MAGBIO,
MBI15_g09708_MAGBIO, MBI01_g22964_MAGBIO, MBI16_g44701_MAGBIO, MBI19_g40070_MAGBIO, MBI17_g19510_MAGBIO, MBI14_g32128_MAGBIO, MBI04_g13855_MAGBIO, MBI16_g42266_MAGBIO, MBI17_g03749_MAGBIO, MBI14_g31379_MAGBIO, MBI19_g47879_MAGBIO, MBI05_g39010_MAGBIO, MBI04_g36401_MAGBIO, MBI15_g46857_MAGBIO, MBI16_g18211_MAGBIO, MBI13_g36916_MAGBIO, MBI06_g35524_MAGBIO, MBI16_g31789_MAGBIO, MBI04_g13672_MAGBIO, MBI15_g39393_MAGBIO, MBI07_g27648_MAGBIO, MBI18_g25517_MAGBIO, MBI19_g13320_MAGBIO, MBI17_g13559_MAGBIO, MBI04_g30770_MAGBIO,
MBI04_g07647_MAGBIO, MBI03_g46739_MAGBIO, MBI19_g29883_MAGBIO, MBI16_g34928_MAGBIO, MBI10_g34777_MAGBIO, MBI18_g03872_MAGBIO, MBI16_g34925_MAGBIO, MBI01_g09373_MAGBIO, MBI18_g17017_MAGBIO, MBI04_g41820_MAGBIO, MBI13_g05973_MAGBIO, MBI14_g40462_MAGBIO, MBI04_g39649_MAGBIO, MBI19_g11836_MAGBIO, MBI04_g08002_MAGBIO, MBI13_g01743_MAGBIO, MBI19_g03265_MAGBIO, MBI14_g30965_MAGBIO, MBI17_g19511_MAGBIO, MBI15_g06332_MAGBIO, MBI17_g11997_MAGBIO, MBI01_g37802_MAGBIO, MBI11_g17238_MAGBIO, MBI14_g11605_MAGBIO, MBI16_g23456_MAGBIO,
MBI19_g03264_MAGBIO, MBI09_g12804_MAGBIO, MBI15_g33904_MAGBIO, MBI15_g27849_MAGBIO, MBI13_g02373_MAGBIO, MBI05_g12567_MAGBIO, MBI10_g18305_MAGBIO, MBI05_g34366_MAGBIO, MBI11_g05458_MAGBIO, MBI04_g12639_MAGBIO, MBI07_g27657_MAGBIO, MBI15_g00877_MAGBIO, MBI05_g32463_MAGBIO, MBI16_g41928_MAGBIO, MBI11_g05457_MAGBIO, MBI09_g25150_MAGBIO, MBI18_g24865_MAGBIO, MBI07_g28244_MAGBIO, MBI10_g20266_MAGBIO, MBI11_g02883_MAGBIO, MBI13_g34036_MAGBIO, MBI04_g36817_MAGBIO, MBI11_g25051_MAGBIO, MBI19_g17775_MAGBIO, MBI18_g11214_MAGBIO,
MBI04_g35068_MAGBIO, MBI16_g37741_MAGBIO, MBI14_g43560_MAGBIO, MBI02_g32399_MAGBIO, MBI05_g05675_MAGBIO, MBI16_g25623_MAGBIO, MBI18_g17000_MAGBIO, MBI14_g28266_MAGBIO, MBI14_g08214_MAGBIO, MBI13_g31555_MAGBIO, MBI16_g41829_MAGBIO, MBI14_g24317_MAGBIO, MBI16_g23767_MAGBIO, MBI12_g07473_MAGBIO, MBI12_g10752_MAGBIO, MBI13_g29528_MAGBIO, MBI15_g26850_MAGBIO, MBI13_g09223_MAGBIO, MBI11_g24613_MAGBIO, MBI19_g29445_MAGBIO, MBI07_g19300_MAGBIO, MBI15_g34615_MAGBIO, MBI18_g32438_MAGBIO, MBI04_g25309_MAGBIO, MBI18_g32210_MAGBIO,
MBI04_g25415_MAGBIO, MBI19_g32700_MAGBIO, MBI19_g39605_MAGBIO, MBI03_g14058_MAGBIO, MBI19_g07500_MAGBIO, MBI11_g21317_MAGBIO, MBI03_g36854_MAGBIO, MBI03_g33876_MAGBIO, MBI05_g15473_MAGBIO, MBI16_g27297_MAGBIO, MBI14_g17793_MAGBIO, MBI19_g09306_MAGBIO, MBI01_g09372_MAGBIO, MBI16_g06573_MAGBIO, MBI07_g19432_MAGBIO, MBI13_g11335_MAGBIO, MBI15_g13660_MAGBIO, MBI15_g05236_MAGBIO, MBI15_g43330_MAGBIO, MBI11_g34853_MAGBIO, MBI05_g28380_MAGBIO, MBI16_g44702_MAGBIO, MBI19_g32704_MAGBIO, MBI13_g00894_MAGBIO

RNA biosynthesis > RNA polymerase III-dependent transcription (15):
MBI03_g18675_MAGBIO, MBI06_g22353_MAGBIO, MBI07_g18719_MAGBIO, MBI16_g29049_MAGBIO, MBI16_g35489_MAGBIO, MBI17_g29780_MAGBIO, MBI14_g44482_MAGBIO, MBI19_g26576_MAGBIO, MBI06_g44919_MAGBIO, MBI11_g05457_MAGBIO, MBI18_g17006_MAGBIO, MBI01_g42407_MAGBIO, MBI11_g05458_MAGBIO, MBI06_g12843_MAGBIO, MBI03_g18641_MAGBIO

RNA biosynthesis > transcriptional regulation (1413):
MBI11_g31284_MAGBIO, MBI13_g21688_MAGBIO, MBI05_g29696_MAGBIO, MBI16_g31794_MAGBIO, MBI11_g04266_MAGBIO, MBI04_g07221_MAGBIO, MBI13_g39603_MAGBIO, MBI19_g03675_MAGBIO, MBI10_g43911_MAGBIO, MBI07_g09561_MAGBIO, MBI05_g22033_MAGBIO, MBI07_g21335_MAGBIO, MBI04_g12491_MAGBIO, MBI11_g23346_MAGBIO, MBI04_g09741_MAGBIO, MBI17_g24537_MAGBIO, MBI01_g39013_MAGBIO, MBI17_g42347_MAGBIO, MBI04_g06996_MAGBIO, MBI16_g19592_MAGBIO, MBI01_g27611_MAGBIO, MBI11_g00918_MAGBIO, MBI14_g09433_MAGBIO, MBI07_g24751_MAGBIO, MBI16_g27546_MAGBIO,
MBI03_g28430_MAGBIO, MBI06_g03312_MAGBIO, MBI04_g22955_MAGBIO, MBI16_g26458_MAGBIO, MBI18_g17312_MAGBIO, MBI03_g09114_MAGBIO, MBI04_g45828_MAGBIO, MBI15_g43418_MAGBIO, MBI04_g30792_MAGBIO, MBI16_g09911_MAGBIO, MBI06_g04398_MAGBIO, MBI07_g00495_MAGBIO, MBI08_g14958_MAGBIO, MBI03_g42694_MAGBIO, MBI07_g07561_MAGBIO, MBI18_g13170_MAGBIO, MBI09_g36923_MAGBIO, MBI02_g23951_MAGBIO, MBI04_g31971_MAGBIO, MBI18_g25899_MAGBIO, MBI02_g41665_MAGBIO, MBI15_g38534_MAGBIO, MBI19_g24816_MAGBIO, MBI01_g29007_MAGBIO, MBI03_g14521_MAGBIO,
MBI14_g24892_MAGBIO, MBI04_g25310_MAGBIO, MBI09_g43874_MAGBIO, MBI16_g37495_MAGBIO, MBI05_g14352_MAGBIO, MBI16_g04492_MAGBIO, MBI18_g24953_MAGBIO, MBI18_g42304_MAGBIO, MBI18_g26691_MAGBIO, MBI19_g13196_MAGBIO, MBI14_g22127_MAGBIO, MBI05_g35458_MAGBIO, MBI16_g08579_MAGBIO, MBI07_g00468_MAGBIO, MBI15_g36092_MAGBIO, MBI11_g36296_MAGBIO, MBI13_g08980_MAGBIO, MBI15_g34541_MAGBIO, MBI11_g15910_MAGBIO, MBI19_g10910_MAGBIO, MBI13_g24920_MAGBIO, MBI14_g28169_MAGBIO, MBI04_g12484_MAGBIO, MBI13_g04497_MAGBIO, MBI18_g24213_MAGBIO,
MBI14_g08022_MAGBIO, MBI18_g17309_MAGBIO, MBI07_g07941_MAGBIO, MBI03_g28952_MAGBIO, MBI06_g16623_MAGBIO, MBI19_g27701_MAGBIO, MBI19_g29879_MAGBIO, MBI07_g24346_MAGBIO, MBI14_g09099_MAGBIO, MBI02_g02997_MAGBIO, MBI11_g00137_MAGBIO, MBI04_g03330_MAGBIO, MBI08_g24274_MAGBIO, MBI04_g45972_MAGBIO, MBI16_g05378_MAGBIO, MBI04_g41684_MAGBIO, MBI16_g44669_MAGBIO, MBI06_g34842_MAGBIO, MBI19_g14896_MAGBIO, MBI11_g24788_MAGBIO, MBI04_g19172_MAGBIO, MBI16_g41810_MAGBIO, MBI15_g03062_MAGBIO, MBI04_g05155_MAGBIO, MBI02_g21881_MAGBIO,
MBI05_g10779_MAGBIO, MBI11_g40181_MAGBIO, MBI17_g23164_MAGBIO, MBI12_g31185_MAGBIO, MBI04_g08377_MAGBIO, MBI04_g09504_MAGBIO, MBI14_g11601_MAGBIO, MBI01_g02777_MAGBIO, MBI16_g30547_MAGBIO, MBI10_g07282_MAGBIO, MBI11_g41400_MAGBIO, MBI04_g36310_MAGBIO, MBI05_g00397_MAGBIO, MBI08_g05399_MAGBIO, MBI19_g14459_MAGBIO, MBI02_g46986_MAGBIO, MBI06_g34198_MAGBIO, MBI14_g24330_MAGBIO, MBI04_g22380_MAGBIO, MBI06_g03595_MAGBIO, MBI04_g40840_MAGBIO, MBI16_g10842_MAGBIO, MBI15_g48132_MAGBIO, MBI07_g09577_MAGBIO, MBI08_g39470_MAGBIO,
MBI13_g27162_MAGBIO, MBI15_g45925_MAGBIO, MBI05_g29538_MAGBIO, MBI01_g47181_MAGBIO, MBI15_g03890_MAGBIO, MBI10_g35440_MAGBIO, MBI19_g07239_MAGBIO, MBI17_g17498_MAGBIO, MBI04_g26966_MAGBIO, MBI06_g30997_MAGBIO, MBI01_g15750_MAGBIO, MBI13_g36257_MAGBIO, MBI17_g42123_MAGBIO, MBI18_g40230_MAGBIO, MBI14_g34644_MAGBIO, MBI02_g31763_MAGBIO, MBI13_g04214_MAGBIO, MBI06_g43029_MAGBIO, MBI07_g07824_MAGBIO, MBI01_g14116_MAGBIO, MBI01_g14216_MAGBIO, MBI03_g13505_MAGBIO, MBI06_g25994_MAGBIO, MBI14_g09865_MAGBIO, MBI06_g06469_MAGBIO,
MBI17_g43197_MAGBIO, MBI05_g34745_MAGBIO, MBI16_g46692_MAGBIO, MBI18_g07569_MAGBIO, MBI03_g28481_MAGBIO, MBI10_g39638_MAGBIO, MBI13_g05938_MAGBIO, MBI18_g09769_MAGBIO, MBI02_g38858_MAGBIO, MBI01_g20334_MAGBIO, MBI03_g05988_MAGBIO, MBI02_g25827_MAGBIO, MBI04_g25322_MAGBIO, MBI12_g21978_MAGBIO, MBI04_g08376_MAGBIO, MBI02_g12266_MAGBIO, MBI16_g31484_MAGBIO, MBI14_g32573_MAGBIO, MBI15_g25682_MAGBIO, MBI04_g20972_MAGBIO, MBI18_g34077_MAGBIO, MBI19_g37992_MAGBIO, MBI19_g02930_MAGBIO, MBI03_g36665_MAGBIO, MBI16_g04480_MAGBIO,
MBI18_g28072_MAGBIO, MBI15_g26087_MAGBIO, MBI14_g46656_MAGBIO, MBI02_g13005_MAGBIO, MBI06_g02235_MAGBIO, MBI16_g26332_MAGBIO, MBI14_g08072_MAGBIO, MBI08_g04807_MAGBIO, MBI16_g16368_MAGBIO, MBI05_g00389_MAGBIO, MBI01_g15749_MAGBIO, MBI11_g22675_MAGBIO, MBI04_g33877_MAGBIO, MBI05_g36225_MAGBIO, MBI05_g45684_MAGBIO, MBI01_g37351_MAGBIO, MBI19_g32858_MAGBIO, MBI10_g08560_MAGBIO, MBI13_g26632_MAGBIO, MBI06_g10865_MAGBIO, MBI19_g22893_MAGBIO, MBI01_g16595_MAGBIO, MBI09_g40982_MAGBIO, MBI09_g19493_MAGBIO, MBI19_g33684_MAGBIO,
MBI15_g36009_MAGBIO, MBI15_g47426_MAGBIO, MBI02_g15233_MAGBIO, MBI19_g21662_MAGBIO, MBI06_g06410_MAGBIO, MBI17_g01041_MAGBIO, MBI04_g44679_MAGBIO, MBI13_g36814_MAGBIO, MBI13_g20488_MAGBIO, MBI05_g39038_MAGBIO, MBI18_g29262_MAGBIO, MBI06_g27481_MAGBIO, MBI14_g08221_MAGBIO, MBI01_g02254_MAGBIO, MBI15_g00522_MAGBIO, MBI02_g05732_MAGBIO, MBI02_g23959_MAGBIO, MBI19_g27699_MAGBIO, MBI02_g12201_MAGBIO, MBI17_g18123_MAGBIO, MBI10_g13354_MAGBIO, MBI18_g30682_MAGBIO, MBI10_g42645_MAGBIO, MBI07_g30195_MAGBIO, MBI15_g36613_MAGBIO,
MBI07_g24350_MAGBIO, MBI07_g31313_MAGBIO, MBI05_g08287_MAGBIO, MBI06_g42696_MAGBIO, MBI12_g14793_MAGBIO, MBI19_g18609_MAGBIO, MBI04_g14919_MAGBIO, MBI16_g09353_MAGBIO, MBI16_g08488_MAGBIO, MBI04_g12187_MAGBIO, MBI06_g16695_MAGBIO, MBI04_g22925_MAGBIO, MBI15_g42946_MAGBIO, MBI02_g19256_MAGBIO, MBI13_g10716_MAGBIO, MBI17_g25609_MAGBIO, MBI04_g33646_MAGBIO, MBI18_g27474_MAGBIO, MBI06_g08608_MAGBIO, MBI02_g33379_MAGBIO, MBI05_g00387_MAGBIO, MBI04_g23915_MAGBIO, MBI10_g16783_MAGBIO, MBI02_g04222_MAGBIO, MBI05_g35463_MAGBIO,
MBI04_g13843_MAGBIO, MBI04_g34099_MAGBIO, MBI15_g04618_MAGBIO, MBI04_g36022_MAGBIO, MBI05_g12582_MAGBIO, MBI03_g35291_MAGBIO, MBI18_g11462_MAGBIO, MBI10_g43787_MAGBIO, MBI04_g22938_MAGBIO, MBI02_g34021_MAGBIO, MBI04_g39115_MAGBIO, MBI16_g07654_MAGBIO, MBI05_g34594_MAGBIO, MBI10_g00759_MAGBIO, MBI01_g20903_MAGBIO, MBI06_g28881_MAGBIO, MBI13_g09073_MAGBIO, MBI08_g46378_MAGBIO, MBI07_g16895_MAGBIO, MBI06_g08591_MAGBIO, MBI16_g15548_MAGBIO, MBI11_g42321_MAGBIO, MBI15_g43057_MAGBIO, MBI17_g17508_MAGBIO, MBI16_g31388_MAGBIO,
MBI05_g00778_MAGBIO, MBI06_g36040_MAGBIO, MBI16_g25494_MAGBIO, MBI19_g37514_MAGBIO, MBI04_g43144_MAGBIO, MBI18_g21797_MAGBIO, MBI14_g08684_MAGBIO, MBI18_g10578_MAGBIO, MBI10_g35437_MAGBIO, MBI09_g07741_MAGBIO, MBI07_g01328_MAGBIO, MBI15_g01639_MAGBIO, MBI02_g34310_MAGBIO, MBI02_g32394_MAGBIO, MBI09_g12954_MAGBIO, MBI02_g36656_MAGBIO, MBI17_g25951_MAGBIO, MBI11_g19678_MAGBIO, MBI18_g09618_MAGBIO, MBI04_g14920_MAGBIO, MBI18_g20630_MAGBIO, MBI17_g47799_MAGBIO, MBI16_g13385_MAGBIO, MBI18_g20175_MAGBIO, MBI12_g41795_MAGBIO,
MBI02_g14491_MAGBIO, MBI04_g12188_MAGBIO, MBI07_g29093_MAGBIO, MBI15_g14880_MAGBIO, MBI10_g41093_MAGBIO, MBI04_g39529_MAGBIO, MBI03_g28303_MAGBIO, MBI06_g08610_MAGBIO, MBI13_g11336_MAGBIO, MBI06_g32170_MAGBIO, MBI11_g32497_MAGBIO, MBI01_g29965_MAGBIO, MBI19_g40237_MAGBIO, MBI04_g32788_MAGBIO, MBI03_g05113_MAGBIO, MBI02_g35760_MAGBIO, MBI05_g10771_MAGBIO, MBI17_g42996_MAGBIO, MBI15_g39387_MAGBIO, MBI17_g33113_MAGBIO, MBI19_g25575_MAGBIO, MBI14_g09154_MAGBIO, MBI07_g01329_MAGBIO, MBI04_g13859_MAGBIO, MBI13_g08744_MAGBIO,
MBI07_g09671_MAGBIO, MBI06_g42716_MAGBIO, MBI08_g40158_MAGBIO, MBI07_g23434_MAGBIO, MBI19_g05225_MAGBIO, MBI19_g39068_MAGBIO, MBI17_g23518_MAGBIO, MBI16_g14291_MAGBIO, MBI04_g09511_MAGBIO, MBI15_g19961_MAGBIO, MBI18_g03851_MAGBIO, MBI02_g19257_MAGBIO, MBI16_g10975_MAGBIO, MBI04_g14273_MAGBIO, MBI06_g18011_MAGBIO, MBI18_g05693_MAGBIO, MBI10_g29815_MAGBIO, MBI02_g18287_MAGBIO, MBI04_g23599_MAGBIO, MBI18_g10366_MAGBIO, MBI06_g21942_MAGBIO, MBI02_g15392_MAGBIO, MBI04_g38652_MAGBIO, MBI11_g00139_MAGBIO, MBI16_g37216_MAGBIO,
MBI07_g17041_MAGBIO, MBI13_g00692_MAGBIO, MBI12_g21988_MAGBIO, MBI06_g46086_MAGBIO, MBI19_g06115_MAGBIO, MBI18_g00855_MAGBIO, MBI16_g06078_MAGBIO, MBI12_g34484_MAGBIO, MBI18_g36463_MAGBIO, MBI07_g11280_MAGBIO, MBI11_g14283_MAGBIO, MBI02_g37286_MAGBIO, MBI07_g41312_MAGBIO, MBI18_g04357_MAGBIO, MBI17_g45826_MAGBIO, MBI04_g06584_MAGBIO, MBI06_g02570_MAGBIO, MBI03_g01211_MAGBIO, MBI16_g28232_MAGBIO, MBI05_g10288_MAGBIO, MBI07_g19294_MAGBIO, MBI18_g44480_MAGBIO, MBI03_g28425_MAGBIO, MBI19_g09313_MAGBIO, MBI07_g26937_MAGBIO,
MBI05_g26522_MAGBIO, MBI07_g11396_MAGBIO, MBI06_g23078_MAGBIO, MBI06_g45399_MAGBIO, MBI01_g12595_MAGBIO, MBI19_g33009_MAGBIO, MBI18_g28909_MAGBIO, MBI19_g09307_MAGBIO, MBI14_g41838_MAGBIO, MBI16_g23847_MAGBIO, MBI04_g33881_MAGBIO, MBI12_g29749_MAGBIO, MBI12_g00771_MAGBIO, MBI06_g06470_MAGBIO, MBI18_g40077_MAGBIO, MBI05_g32327_MAGBIO, MBI17_g24694_MAGBIO, MBI15_g10872_MAGBIO, MBI02_g04224_MAGBIO, MBI11_g11865_MAGBIO, MBI19_g04827_MAGBIO, MBI04_g46312_MAGBIO, MBI05_g22030_MAGBIO, MBI07_g16914_MAGBIO, MBI11_g04276_MAGBIO,
MBI11_g02085_MAGBIO, MBI02_g39061_MAGBIO, MBI17_g33053_MAGBIO, MBI13_g46362_MAGBIO, MBI02_g44011_MAGBIO, MBI14_g34640_MAGBIO, MBI02_g35315_MAGBIO, MBI04_g12482_MAGBIO, MBI04_g14261_MAGBIO, MBI16_g35583_MAGBIO, MBI07_g10949_MAGBIO, MBI07_g05961_MAGBIO, MBI04_g43149_MAGBIO, MBI15_g04256_MAGBIO, MBI05_g28285_MAGBIO, MBI06_g16693_MAGBIO, MBI02_g21863_MAGBIO, MBI04_g21537_MAGBIO, MBI14_g30674_MAGBIO, MBI04_g20302_MAGBIO, MBI07_g24769_MAGBIO, MBI15_g11300_MAGBIO, MBI04_g28565_MAGBIO, MBI11_g45017_MAGBIO, MBI12_g38294_MAGBIO,
MBI04_g09532_MAGBIO, MBI04_g09606_MAGBIO, MBI08_g16125_MAGBIO, MBI13_g33576_MAGBIO, MBI19_g09310_MAGBIO, MBI18_g17024_MAGBIO, MBI19_g06117_MAGBIO, MBI01_g08955_MAGBIO, MBI19_g33776_MAGBIO, MBI02_g02477_MAGBIO, MBI02_g33850_MAGBIO, MBI04_g21140_MAGBIO, MBI16_g42993_MAGBIO, MBI19_g32711_MAGBIO, MBI05_g35183_MAGBIO, MBI18_g03306_MAGBIO, MBI19_g27269_MAGBIO, MBI03_g39655_MAGBIO, MBI15_g31122_MAGBIO, MBI06_g27430_MAGBIO, MBI19_g34994_MAGBIO, MBI02_g15398_MAGBIO, MBI02_g25819_MAGBIO, MBI04_g07578_MAGBIO, MBI07_g37210_MAGBIO,
MBI18_g22097_MAGBIO, MBI11_g23474_MAGBIO, MBI05_g39815_MAGBIO, MBI13_g21684_MAGBIO, MBI06_g02567_MAGBIO, MBI18_g42709_MAGBIO, MBI07_g08904_MAGBIO, MBI17_g01784_MAGBIO, MBI11_g13554_MAGBIO, MBI02_g05664_MAGBIO, MBI16_g37299_MAGBIO, MBI04_g34108_MAGBIO, MBI02_g42759_MAGBIO, MBI04_g40276_MAGBIO, MBI02_g00245_MAGBIO, MBI16_g18323_MAGBIO, MBI16_g21735_MAGBIO, MBI12_g33638_MAGBIO, MBI12_g25030_MAGBIO, MBI17_g19526_MAGBIO, MBI11_g31351_MAGBIO, MBI11_g24615_MAGBIO, MBI05_g35602_MAGBIO, MBI06_g25724_MAGBIO, MBI07_g00465_MAGBIO,
MBI07_g46335_MAGBIO, MBI16_g28230_MAGBIO, MBI19_g32764_MAGBIO, MBI18_g28879_MAGBIO, MBI16_g17768_MAGBIO, MBI15_g23573_MAGBIO, MBI07_g41313_MAGBIO, MBI18_g46515_MAGBIO, MBI16_g37292_MAGBIO, MBI05_g30574_MAGBIO, MBI13_g11343_MAGBIO, MBI04_g14405_MAGBIO, MBI08_g34934_MAGBIO, MBI05_g23515_MAGBIO, MBI07_g11276_MAGBIO, MBI06_g25999_MAGBIO, MBI16_g38063_MAGBIO, MBI13_g34295_MAGBIO, MBI01_g12904_MAGBIO, MBI17_g35775_MAGBIO, MBI02_g21883_MAGBIO, MBI19_g05284_MAGBIO, MBI08_g09794_MAGBIO, MBI17_g24696_MAGBIO, MBI15_g38242_MAGBIO,
MBI01_g24452_MAGBIO, MBI09_g36359_MAGBIO, MBI05_g03461_MAGBIO, MBI07_g17037_MAGBIO, MBI16_g24708_MAGBIO, MBI14_g08145_MAGBIO, MBI16_g24166_MAGBIO, MBI12_g07777_MAGBIO, MBI06_g06471_MAGBIO, MBI17_g12287_MAGBIO, MBI06_g02559_MAGBIO, MBI16_g27089_MAGBIO, MBI13_g00560_MAGBIO, MBI15_g04999_MAGBIO, MBI16_g26182_MAGBIO, MBI02_g29717_MAGBIO, MBI17_g17194_MAGBIO, MBI15_g16943_MAGBIO, MBI05_g23512_MAGBIO, MBI12_g23370_MAGBIO, MBI16_g14666_MAGBIO, MBI06_g22316_MAGBIO, MBI16_g24185_MAGBIO, MBI09_g12174_MAGBIO, MBI11_g08322_MAGBIO,
MBI03_g42610_MAGBIO, MBI09_g18613_MAGBIO, MBI09_g05211_MAGBIO, MBI01_g22971_MAGBIO, MBI14_g31250_MAGBIO, MBI12_g24109_MAGBIO, MBI12_g35623_MAGBIO, MBI18_g24145_MAGBIO, MBI02_g32606_MAGBIO, MBI04_g42540_MAGBIO, MBI11_g47646_MAGBIO, MBI01_g05847_MAGBIO, MBI01_g10301_MAGBIO, MBI07_g35368_MAGBIO, MBI16_g19906_MAGBIO, MBI03_g35247_MAGBIO, MBI02_g41666_MAGBIO, MBI17_g43983_MAGBIO, MBI08_g34004_MAGBIO, MBI05_g35191_MAGBIO, MBI18_g33673_MAGBIO, MBI03_g00428_MAGBIO, MBI04_g33687_MAGBIO, MBI14_g37523_MAGBIO, MBI05_g07888_MAGBIO,
MBI19_g07116_MAGBIO, MBI02_g41252_MAGBIO, MBI11_g31277_MAGBIO, MBI07_g37844_MAGBIO, MBI12_g14175_MAGBIO, MBI14_g07720_MAGBIO, MBI01_g24029_MAGBIO, MBI04_g29337_MAGBIO, MBI17_g28188_MAGBIO, MBI04_g08931_MAGBIO, MBI02_g18321_MAGBIO, MBI04_g40950_MAGBIO, MBI10_g08542_MAGBIO, MBI05_g23378_MAGBIO, MBI04_g34753_MAGBIO, MBI17_g02432_MAGBIO, MBI16_g35808_MAGBIO, MBI06_g27713_MAGBIO, MBI03_g05133_MAGBIO, MBI17_g23530_MAGBIO, MBI04_g30772_MAGBIO, MBI14_g38948_MAGBIO, MBI07_g07830_MAGBIO, MBI17_g08178_MAGBIO, MBI14_g10155_MAGBIO,
MBI02_g05877_MAGBIO, MBI07_g10940_MAGBIO, MBI17_g38378_MAGBIO, MBI16_g11618_MAGBIO, MBI17_g44301_MAGBIO, MBI03_g39988_MAGBIO, MBI04_g31207_MAGBIO, MBI19_g04953_MAGBIO, MBI18_g38544_MAGBIO, MBI08_g46540_MAGBIO, MBI14_g12738_MAGBIO, MBI04_g22006_MAGBIO, MBI16_g38085_MAGBIO, MBI07_g01999_MAGBIO, MBI12_g03774_MAGBIO, MBI15_g34794_MAGBIO, MBI01_g23938_MAGBIO, MBI11_g13556_MAGBIO, MBI04_g08844_MAGBIO, MBI18_g09030_MAGBIO, MBI11_g22686_MAGBIO, MBI06_g40656_MAGBIO, MBI04_g14275_MAGBIO, MBI07_g39452_MAGBIO, MBI19_g35846_MAGBIO,
MBI04_g10916_MAGBIO, MBI14_g12606_MAGBIO, MBI15_g26855_MAGBIO, MBI19_g25065_MAGBIO, MBI03_g11405_MAGBIO, MBI06_g31403_MAGBIO, MBI02_g07699_MAGBIO, MBI14_g08140_MAGBIO, MBI07_g07332_MAGBIO, MBI19_g21654_MAGBIO, MBI16_g24705_MAGBIO, MBI08_g37959_MAGBIO, MBI12_g41015_MAGBIO, MBI05_g31851_MAGBIO, MBI02_g39616_MAGBIO, MBI08_g26556_MAGBIO, MBI02_g19394_MAGBIO, MBI06_g27501_MAGBIO, MBI01_g28401_MAGBIO, MBI05_g16453_MAGBIO, MBI16_g47432_MAGBIO, MBI04_g17673_MAGBIO, MBI09_g02132_MAGBIO, MBI06_g44138_MAGBIO, MBI10_g26049_MAGBIO,
MBI15_g10883_MAGBIO, MBI03_g33620_MAGBIO, MBI16_g33266_MAGBIO, MBI19_g16173_MAGBIO, MBI17_g10313_MAGBIO, MBI04_g11437_MAGBIO, MBI07_g07553_MAGBIO, MBI16_g25110_MAGBIO, MBI02_g13006_MAGBIO, MBI04_g11435_MAGBIO, MBI01_g20341_MAGBIO, MBI10_g11259_MAGBIO, MBI04_g27767_MAGBIO, MBI04_g38653_MAGBIO, MBI04_g04727_MAGBIO, MBI15_g17574_MAGBIO, MBI04_g10408_MAGBIO, MBI07_g36527_MAGBIO, MBI13_g03360_MAGBIO, MBI06_g05047_MAGBIO, MBI07_g32541_MAGBIO, MBI04_g08414_MAGBIO, MBI19_g24363_MAGBIO, MBI16_g26738_MAGBIO, MBI04_g38908_MAGBIO
